7-cyano-7-deazaguanine biosynthesis in Bizionia saleffrena

Class: Purine metabolism. Proteins placed by automatic annotation (unreviewed entries).

Member: 6-carboxytetrahydropterin synthase (EC 4.1.2.50). Genes: ES676_13150 (A0A8H2LBE6), ES676_07975 (A0A8H2LCZ5)
  7,8-dihydroneopterin 3'-triphosphate + H2O = 6-carboxy-5,6,7,8-tetrahydropterin + triphosphate + acetaldehyde + 2 H(+) [RHEA:27966]
Member: 7-carboxy-7-deazaguanine synthase (EC 4.3.99.3). Genes: queE (ES676_08790, A0A8H2QF20)
  6-carboxy-5,6,7,8-tetrahydropterin + H(+) = 7-carboxy-7-carbaguanine + NH4(+) [RHEA:27974]
